Organism: Oryza brachyantha
Source: MapMan bin assignment (PLAZA 5.0)

Genes assigned to this bin (42):
LOC102699835, LOC102702386, LOC102702428, LOC102702589, LOC102705154, LOC102708559, LOC102710417, LOC102710534, LOC102710664, LOC102711995, LOC102712537, LOC102713780, LOC102717602, LOC102719424, LOC102719705, LOC102722385, OB01G36000, OB02G44470, OB03G16560, OB03G19480, OB03G32600, OB03G32620, OB03G32640, OB03G34570, OB03G47460,
OB03G48750, OB04G12850, OB04G17050, OB06G26020, OB06G34610, OB07G21320, OB07G22010, OB08G25350, OB08G29270, OB08G29640, OB09G19920, OB09G23530, OB10G23330, OB11G11330, OB11G11340, OB12G22230, OB12G25660

MapMan bin: Solute transport > carrier-mediated transport > MOP superfamily > MATE family > metabolite transporter (DTX)
Identifier: 24.2.4.1.1
Parent bin: Solute transport > carrier-mediated transport > MOP superfamily > MATE family
